MapMan bin: RNA biosynthesis > transcriptional regulation > transcriptional repression > LEUNIG-SEUSS repressor complex > component LUG/LUH
Species: Panicum hallii
Database: MapMan bin assignment (PLAZA 5.0)
Identifier: 15.5.51.6.1
Parent bin: RNA biosynthesis > transcriptional regulation > transcriptional repression > LEUNIG-SEUSS repressor complex

Genes assigned to this bin (6):
Pahal.1G443300, Pahal.3G496100, Pahal.5G250400, Pahal.5G250500, Pahal.5G495300, Pahal.9G001600
